Organism: Arachis duranensis. Proteins placed by automatic annotation (unreviewed entries).

Member: trehalose-phosphatase (EC 3.1.3.12). Genes: LOC107460571 (A0A6P4B130), LOC107460850 (A0A6P4B1T8), LOC107459108 (A0A6P4BMK0), LOC107469164 (A0A6P4BQG3), LOC107480515 (A0A6P4CRK0), LOC107488215 (A0A6P4D9A6)
  alpha,alpha-trehalose 6-phosphate + H2O = alpha,alpha-trehalose + phosphate [RHEA:23420]

Pathway: trehalose biosynthesis (glycan biosynthesis) in Arachis duranensis.
